A KEGG organism pathway
Organism: Mycolicibacterium sp. HK-90 (Prokaryotes > Bacteria > Actinomycetota > Mycolicibacterium)
Genes are placed on KEGG's reference pathway by orthology. The organism may not use every step.

[Genes]
  QU592_24735: 5-formyltetrahydrofolate cyclo-ligase [K01934; EC 6.3.3.2]
  QU592_12450: dihydrofolate reductase [K00287; EC 1.5.1.3]
  glyA (QU592_16795): (GenBank) serine hydroxymethyltransferase [K00600; EC 2.1.2.1]
  QU592_23730: glycine hydroxymethyltransferase [K00600; EC 2.1.2.1]
  QU592_12445: thymidylate synthase [K00560; EC 2.1.1.45]
  metH (QU592_18300): (GenBank) methionine synthase [K00548; EC 2.1.1.13]

Name of this pathway: Folate transport and metabolism - Mycolicibacterium sp. HK-90
KEGG pathway myh04981
Class: Organismal Systems > Digestive system
